# Mismatch repair - Dinoroseobacter shibae
KEGG pathway dsh03430
Organism: Dinoroseobacter shibae (Prokaryotes > Bacteria > Alphaproteobacteria > Dinoroseobacter)
The steps and any description are KEGG's general ones. This genome's genes are matched to them by orthology.
Class: Genetic Information Processing > Replication and repair

[Genes]
  mutS (Dshi_3466): DNA mismatch repair protein MutS [K03555]
  mutL (Dshi_0363): DNA mismatch repair protein MutL [K03572]
  uvrD (Dshi_2483): DNA helicase II [K03657; EC 5.6.2.4]
  xseA (Dshi_2727): exodeoxyribonuclease 7 large subunit [K03601; EC 3.1.11.6]
  xseB (Dshi_3296): exodeoxyribonuclease 7 small subunit [K03602; EC 3.1.11.6]
  recJ (Dshi_2275): single-stranded-DNA-specific exonuclease [K07462; EC 3.1.-.-]
  ssb (Dshi_1606): single stranded DNA-binding protein [K03111]
  dnaE2 (Dshi_2957): DNA polymerase III subunit alpha [K02337; EC 2.7.7.7]
  dnaE1 (Dshi_0102): DNA polymerase III, alpha subunit [K02337; EC 2.7.7.7]
  dnaN (Dshi_3374): DNA polymerase III subunit beta [K02338; EC 2.7.7.7]
  dnaX (Dshi_0650): DNA polymerase III [K02343; EC 2.7.7.7]
  holA (Dshi_0055): DNA polymerase III, delta subunit [K02340; EC 2.7.7.7]
  Dshi_0921: DNA-directed DNA polymerase [K02341; EC 2.7.7.7]
  dnaQ2 (Dshi_3559): DNA polymerase III subunit epsilon [K02342; EC 2.7.7.7]
  dnaQ1 (Dshi_3448): DNA polymerase III subunit epsilon [K02342; EC 2.7.7.7]
  holC (Dshi_1192): DNA polymerase III chi subunit HolC [K02339; EC 2.7.7.7]
  ligA (Dshi_1509): DNA ligase [K01972; EC 6.5.1.2]
